Organism: Endobacterium cereale. Proteins placed by automatic annotation (unreviewed entries).

Sub-pathway: L-histidine from 5-phospho-alpha-D-ribose 1-diphosphate
Step 1 of 9: ATP phosphoribosyltransferase (EC 2.4.2.17). Genes: hisG (GAO09_16965, A0A6A8AAG9)
  1-(5-phospho-beta-D-ribosyl)-ATP + diphosphate = 5-phospho-alpha-D-ribose 1-diphosphate + ATP [RHEA:18473]
Step 2 of 9: phosphoribosyl-ATP diphosphatase (EC 3.6.1.31). Genes: hisE (GAO09_04010, A0A6A8A8V8)
  1-(5-phospho-beta-D-ribosyl)-ATP + H2O = 1-(5-phospho-beta-D-ribosyl)-5'-AMP + diphosphate + H(+) [RHEA:22828]
Step 3 of 9: phosphoribosyl-AMP cyclohydrolase (EC 3.5.4.19); phosphoribosyl-ATP diphosphatase (EC 3.6.1.31). Genes: hisI (GAO09_00865, A0A6A8A176)
  1-(5-phospho-beta-D-ribosyl)-5'-AMP + H2O = 1-(5-phospho-beta-D-ribosyl)-5-[(5-phospho-beta-D-ribosylamino)methylideneamino]imidazole-4-carboxamide [RHEA:20049]
  1-(5-phospho-beta-D-ribosyl)-ATP + H2O = 1-(5-phospho-beta-D-ribosyl)-5'-AMP + diphosphate + H(+) [RHEA:22828]
Step 4 of 9: 1-(5-phosphoribosyl)-5-[(5-phosphoribosylamino)methylideneamino]imidazole-4-carboxamide isomerase (EC 5.3.1.16). Genes: hisA (GAO09_04020, A0A6A8A320)
  1-(5-phospho-beta-D-ribosyl)-5-[(5-phospho-beta-D-ribosylamino)methylideneamino]imidazole-4-carboxamide = 5-[(5-phospho-1-deoxy-D-ribulos-1-ylimino)methylamino]-1-(5-phospho-beta-D-ribosyl)imidazole-4-carboxamide [RHEA:15469]
Step 5 of 9: imidazole glycerol-phosphate synthase (EC 4.3.2.10). Genes: hisF (GAO09_04015, A0A6A8A2C3)
  5-[(5-phospho-1-deoxy-D-ribulos-1-ylimino)methylamino]-1-(5-phospho-beta-D-ribosyl)imidazole-4-carboxamide + L-glutamine = D-erythro-1-(imidazol-4-yl)glycerol 3-phosphate + 5-amino-1-(5-phospho-beta-D-ribosyl)imidazole-4-carboxamide + L-glutamate + H(+) [RHEA:24793]
Step 5 of 9: imidazole glycerol-phosphate synthase (EC 4.3.2.10); glutaminase (EC 3.5.1.2). Genes: hisH (GAO09_04025, A0A6A8A3S2)
  5-[(5-phospho-1-deoxy-D-ribulos-1-ylimino)methylamino]-1-(5-phospho-beta-D-ribosyl)imidazole-4-carboxamide + L-glutamine = D-erythro-1-(imidazol-4-yl)glycerol 3-phosphate + 5-amino-1-(5-phospho-beta-D-ribosyl)imidazole-4-carboxamide + L-glutamate + H(+) [RHEA:24793]
  L-glutamine + H2O = L-glutamate + NH4(+) [RHEA:15889]
Step 6 of 9: imidazoleglycerol-phosphate dehydratase (EC 4.2.1.19). Genes: hisB (GAO09_04035, A0A6A8A7I2)
  D-erythro-1-(imidazol-4-yl)glycerol 3-phosphate = 3-(imidazol-4-yl)-2-oxopropyl phosphate + H2O [RHEA:11040]
Step 7 of 9: histidinol-phosphate transaminase (EC 2.6.1.9). Genes: hisC (GAO09_17455, A0A6A8A961)
  L-histidinol phosphate + 2-oxoglutarate = 3-(imidazol-4-yl)-2-oxopropyl phosphate + L-glutamate [RHEA:23744]
Step 8 of 9: histidinol-phosphatase (EC 3.1.3.15). Genes: hisN (GAO09_22085, A0A6A8AFY2)
  L-histidinol phosphate + H2O = L-histidinol + phosphate [RHEA:14465]
Step 9 of 9: histidinol dehydrogenase (EC 1.1.1.23). Genes: hisD (GAO09_04390, A0A6A8A2K6)
  L-histidinol + 2 NAD(+) + H2O = L-histidine + 2 NADH + 3 H(+) [RHEA:20641]

Not placed at a step:
Other members. Genes: hisZ (GAO09_16970, A0A6A8ADC2)

Pathway: L-histidine biosynthesis (amino-acid biosynthesis) in Endobacterium cereale.
